Organism: Algisphaera agarilytica. Proteins placed by automatic annotation (unreviewed entries).

Sub-pathway: GDP-L-fucose from GDP-alpha-D-mannose
Step 2 of 2: GDP-L-fucose synthase (EC 1.1.1.271). Genes: fcl (HNQ40_002587, A0A7X0H7Q0), fcl (HNQ40_003264, A0A7X0H997)
  GDP-beta-L-fucose + NADP(+) = GDP-4-dehydro-alpha-D-rhamnose + NADPH + H(+) [RHEA:18885]

Pathway: GDP-L-fucose biosynthesis via de novo pathway (nucleotide-sugar biosynthesis) in Algisphaera agarilytica.
